RNA processing > RNA chaperone activities > RNA chaperone (CSP)
Micromonas commoda, MapMan bin assignment (PLAZA 5.0)

Identifier: 16.7.1
Parent bin: RNA processing > RNA chaperone activities

Genes assigned to this bin (3):
- MCO04G305
- MCO11G280
- MCO16G465
